L-phenylalanine biosynthesis in Erysiphe necator

Class: Amino-acid biosynthesis. Proteins placed by automatic annotation (unreviewed entries).

Sub-pathway: phenylpyruvate from prephenate
Step 1 of 1: prephenate dehydratase (EC 4.2.1.51). Genes: EV44_g2734 (A0A0B1PAM1)
  prephenate + H(+) = 3-phenylpyruvate + CO2 + H2O [RHEA:21648]
